Target: CYB5R1
Organism: Homo sapiens
Evidence: text mining, prediction, high-throughput screens or automatic expansion of pathway diagrams; not curated as such by hand
Identifier: Q9UHQ9
Protein name: NADH-cytochrome b5 reductase 1

Text-mined or predicted regulation:
- Transcription factors without a cited paper, each regulates transcription of CYB5R1: CEBPA, CTCF, EGR1, ESR1, FOXA1, SPI1, STAT1, TFAP2C [PAZAR, DoRothEA confidence D]; ZNF740 [ReMap, DoRothEA confidence D]